Organism: Paenibacillus whitsoniae. Proteins placed by automatic annotation (unreviewed entries).

Sub-pathway: AMP from IMP
Step 1 of 2: adenylosuccinate synthase (EC 6.3.4.4). Genes: purA (EJQ19_28565, A0A430J5B7), purA (EJQ19_22525, A0A430J8J6)
  IMP + L-aspartate + GTP = N(6)-(1,2-dicarboxyethyl)-AMP + GDP + phosphate + 2 H(+) [RHEA:15753]
Step 2 of 2: adenylosuccinate lyase (EC 4.3.2.2). Genes: purB (EJQ19_10385, A0A430JFP5)
  N(6)-(1,2-dicarboxyethyl)-AMP = fumarate + AMP [RHEA:16853]
  (2S)-2-[5-amino-1-(5-phospho-beta-D-ribosyl)imidazole-4-carboxamido]succinate = 5-amino-1-(5-phospho-beta-D-ribosyl)imidazole-4-carboxamide + fumarate [RHEA:23920]

Pathway: AMP biosynthesis via de novo pathway (purine metabolism) in Paenibacillus whitsoniae.
